A KEGG organism pathway
Organism: Shewanella carassii (Prokaryotes > Bacteria > other Gammaproteobacteria > Shewanella)
Genes are placed on KEGG's reference pathway by orthology. The organism may not use every step.
Only part of this genome's gene assignments is listed here.

Reactions:
- Propenoyl-CoA <=> 3-Hydroxypropionyl-CoA. 3-Hydroxypropionyl-CoA <=> Propenoyl-CoA + H2O (R03045, EC 4.2.1.17). Catalysed by 3-hydroxyacyl-CoA dehydrogenase / enoyl-CoA hydratase / 3-hydroxybutyryl-CoA epimerase: fadJ (TUM17387_24300); 3-hydroxyacyl-CoA dehydrogenase / enoyl-CoA hydratase / 3-hydroxybutyryl-CoA epimerase / enoyl-CoA isomerase: fadB (TUM17387_00140).
- 3-Oxopropanoate => Acetyl-CoA. 3-Oxopropanoate + CoA + NAD+ <=> Acetyl-CoA + CO2 + NADH + H+ (R00705, EC 1.2.1.18, 1.2.1.27). Catalysed by malonate-semialdehyde dehydrogenase (acetylating) / methylmalonate-semialdehyde dehydrogenase: ivdB (TUM17387_25890), mmsA-1 (TUM17387_29400).
- 3-Oxopropanoate => Acetyl-CoA. 3-Oxopropanoate + CoA + NADP+ <=> Acetyl-CoA + CO2 + NADPH + H+ (R00706, EC 1.2.1.18). Catalysed by malonate-semialdehyde dehydrogenase (acetylating) / methylmalonate-semialdehyde dehydrogenase: ivdB, mmsA-1.
- 3-Oxopropanoate <=> beta-Alanine. L-Alanine + 3-Oxopropanoate <=> Pyruvate + beta-Alanine (R00907, EC 2.6.1.18). Catalysed by beta-alanine--pyruvate transaminase: aptA (TUM17387_29390).
- beta-Alanine <=> 3-Oxopropanoate. beta-Alanine + 2-Oxoglutarate <=> 3-Oxopropanoate + L-Glutamate (R00908, EC 2.6.1.19). Catalysed by 4-aminobutyrate aminotransferase / (S)-3-amino-2-methylpropionate transaminase / 5-aminovalerate transaminase: puuE (TUM17387_29250).
- beta-Alanine => Pantothenate. ATP + (R)-Pantoate + beta-Alanine <=> AMP + Diphosphate + Pantothenate (R02473, EC 6.3.2.1). Catalysed by pantoate--beta-alanine ligase: panC (TUM17387_30400).

This pathway is beta-Alanine metabolism - Shewanella carassii.
KEGG pathway scaa00410
Class: Metabolism > Metabolism of other amino acids
